Peptidoglycan biosynthesis in Mycolicibacterium mucogenicum DSM 44124

Class: Cell wall biogenesis. Proteins placed by automatic annotation (unreviewed entries).

Member: D-alanine--D-alanine ligase (EC 6.3.2.4). Genes: ddl (C1S78_010765, A0A8H2JB72)
  2 D-alanine + ATP = D-alanyl-D-alanine + ADP + phosphate + H(+) [RHEA:11224]
Member: UDP-N-acetylmuramate dehydrogenase (EC 1.3.1.98). Genes: murB (C1S78_024060, A0A8E4R5Z1)
  UDP-N-acetyl-alpha-D-muramate + NADP(+) = UDP-N-acetyl-3-O-(1-carboxyvinyl)-alpha-D-glucosamine + NADPH + H(+) [RHEA:12248]
Member: UDP-N-acetylmuramoyl-L-alanine--D-glutamate ligase (EC 6.3.2.9). Genes: murD (C1S78_013345, A0A8E4RCI1)
  UDP-N-acetyl-alpha-D-muramoyl-L-alanine + D-glutamate + ATP = UDP-N-acetyl-alpha-D-muramoyl-L-alanyl-D-glutamate + ADP + phosphate + H(+) [RHEA:16429]
Member: UDP-N-acetylglucosamine 1-carboxyvinyltransferase (EC 2.5.1.7). Genes: murA (C1S78_006865, A0A8E4RAK8)
  phosphoenolpyruvate + UDP-N-acetyl-alpha-D-glucosamine = UDP-N-acetyl-3-O-(1-carboxyvinyl)-alpha-D-glucosamine + phosphate [RHEA:18681]
Member: UDP-N-acetylmuramate--L-alanine ligase (EC 6.3.2.8). Genes: murC (C1S78_009850, A0A8E4RB91)
  UDP-N-acetyl-alpha-D-muramate + L-alanine + ATP = UDP-N-acetyl-alpha-D-muramoyl-L-alanine + ADP + phosphate + H(+) [RHEA:23372]
Member: peptidoglycan glycosyltransferase (EC 2.4.99.28). Genes: ftsW (C1S78_009840, A0A8H2JD49)
  [GlcNAc-(1->4)-Mur2Ac(oyl-L-Ala-gamma-D-Glu-L-Lys-D-Ala-D-Ala)](n)-di-trans,octa-cis-undecaprenyl diphosphate + beta-D-GlcNAc-(1->4)-Mur2Ac(oyl-L-Ala-gamma-D-Glu-L-Lys-D-Ala-D-Ala)-di-trans,octa-cis-undecaprenyl diphosphate = [GlcNAc-(1->4)-Mur2Ac(oyl-L-Ala-gamma-D-Glu-L-Lys-D-Ala-D-Ala)](n+1)-di-trans,octa-cis-undecaprenyl diphosphate + di-trans,octa-cis-undecaprenyl diphosphate + H(+) [RHEA:23708]
Member: UDP-N-acetylmuramoyl-tripeptide--D-alanyl-D-alanine ligase (EC 6.3.2.10). Genes: murF (C1S78_009825, A0A8H2JB00)
  D-alanyl-D-alanine + UDP-N-acetyl-alpha-D-muramoyl-L-alanyl-gamma-D-glutamyl-meso-2,6-diaminopimelate + ATP = UDP-N-acetyl-alpha-D-muramoyl-L-alanyl-gamma-D-glutamyl-meso-2,6-diaminopimeloyl-D-alanyl-D-alanine + ADP + phosphate + H(+) [RHEA:28374]
Member: phospho-N-acetylmuramoyl-pentapeptide-transferase (EC 2.7.8.13). Genes: mraY (C1S78_009830, A0A8E4RBB7), mraY (C1S78_000145, A0A8E4W2R0)
  UDP-N-acetyl-alpha-D-muramoyl-L-alanyl-gamma-D-glutamyl-meso-2,6-diaminopimeloyl-D-alanyl-D-alanine + di-trans,octa-cis-undecaprenyl phosphate = di-trans,octa-cis-undecaprenyl diphospho-N-acetyl-alpha-D-muramoyl-L-alanyl-D-glutamyl-meso-2,6-diaminopimeloyl-D-alanyl-D-alanine + UMP [RHEA:28386]
Member: undecaprenyldiphospho-muramoylpentapeptide beta-N-acetylglucosaminyltransferase (EC 2.4.1.227). Genes: murG (C1S78_009845, A0A8E4RDG8)
  di-trans,octa-cis-undecaprenyl diphospho-N-acetyl-alpha-D-muramoyl-L-alanyl-D-glutamyl-meso-2,6-diaminopimeloyl-D-alanyl-D-alanine + UDP-N-acetyl-alpha-D-glucosamine = di-trans,octa-cis-undecaprenyl diphospho-[N-acetyl-alpha-D-glucosaminyl-(1->4)]-N-acetyl-alpha-D-muramoyl-L-alanyl-D-glutamyl-meso-2,6-diaminopimeloyl-D-alanyl-D-alanine + UDP + H(+) [RHEA:31227]
Member: lipid II isoglutaminyl synthase (glutamine-hydrolyzing) (EC 6.3.5.13); glutaminase (EC 3.5.1.2). Genes: gatD (C1S78_026900, A0A8H2JGT1)
  beta-D-GlcNAc-(1->4)-Mur2Ac(oyl-L-Ala-gamma-D-Glu-L-Lys-D-Ala-D-Ala)-di-trans,octa-cis-undecaprenyl diphosphate + L-glutamine + ATP + H2O = beta-D-GlcNAc-(1->4)-Mur2Ac(oyl-L-Ala-D-isoglutaminyl-L-Lys-D-Ala-D-Ala)-di-trans,octa-cis-undecaprenyl diphosphate + L-glutamate + ADP + phosphate + H(+) [RHEA:57928]
  L-glutamine + H2O = L-glutamate + NH4(+) [RHEA:15889]
Member: lipid II isoglutaminyl synthase (glutamine-hydrolyzing) (EC 6.3.5.13). Genes: murT (C1S78_026895, A0A8H2JH56)
  beta-D-GlcNAc-(1->4)-Mur2Ac(oyl-L-Ala-gamma-D-Glu-L-Lys-D-Ala-D-Ala)-di-trans,octa-cis-undecaprenyl diphosphate + L-glutamine + ATP + H2O = beta-D-GlcNAc-(1->4)-Mur2Ac(oyl-L-Ala-D-isoglutaminyl-L-Lys-D-Ala-D-Ala)-di-trans,octa-cis-undecaprenyl diphosphate + L-glutamate + ADP + phosphate + H(+) [RHEA:57928]
  beta-D-GlcNAc-(1->4)-Mur2Ac(oyl-L-Ala-gamma-D-Glu-L-Lys-D-Ala-D-Ala)-di-trans,octa-cis-undecaprenyl diphosphate + ATP = beta-D-GlcNAc-(1->4)-Mur2Ac(oyl-L-Ala-gamma-D-O-P-Glu-L-Lys-D-Ala-D-Ala)-di-trans,octa-cis-undecaprenyl diphosphate + ADP [RHEA:59488]
  beta-D-GlcNAc-(1->4)-Mur2Ac(oyl-L-Ala-gamma-D-O-P-Glu-L-Lys-D-Ala-D-Ala)-di-trans,octa-cis-undecaprenyl diphosphate + NH4(+) = beta-D-GlcNAc-(1->4)-Mur2Ac(oyl-L-Ala-D-isoglutaminyl-L-Lys-D-Ala-D-Ala)-di-trans,octa-cis-undecaprenyl diphosphate + phosphate + H(+) [RHEA:57932]
Member: UDP-N-acetyl-alpha-D-muramoyl-L-alanyl-L-glutamate epimerase (EC 5.1.1.23). Genes: murL (C1S78_013340, A0A8H2JC10)
  UDP-N-acetyl-alpha-D-muramoyl-L-alanyl-L-glutamate + ATP + H2O = UDP-N-acetyl-alpha-D-muramoyl-L-alanyl-D-glutamate + AMP + diphosphate + H(+) [RHEA:58812]
Other members. Genes: C1S78_028885 (A0A8E4R7W9), C1S78_000825 (A0A8H2J8N7), C1S78_015355 (A0A8H2JCX9), C1S78_024055 (A0A8H2JFL3), C1S78_023425 (A0A8H2JGW7), C1S78_001485 (A0A8H2PEZ0)
